One subsystem of AGORA2 Paenibacillus alvei DSM 29, a genome-scale metabolic model of Paenibacillus alvei DSM 29, version 2.01: 10 reactions and 12 genes.
Reactions are grouped by the subsystem they have in other AGORA2 strains.

- L-Glutamate 1-semialdehyde ⇌ 5-Amino-4-oxopentanoate in the cytoplasm. glutamate-1-semialdehyde aminotransferase (EC 5.4.3.8), encoded by g.25496.CDS.3153 or g.25496.CDS.315 or g.25496.CDS.1283.
- 2 5-Amino-4-oxopentanoate → 2 H2O + H+ + Porphobilinogen in the cytoplasm. Porphobilinogen Synthase (EC 4.2.1.24), encoded by g.25496.CDS.3586.
- H2O + 4 Porphobilinogen → Hydroxymethylbilane + 4 Ammonium in the cytoplasm. Hydroxymethylbilane Synthase (EC 2.5.1.61, 4.3.1.8), encoded by g.25496.CDS.3785 or g.25496.CDS.3740.
- Hydroxymethylbilane → H2O + Uroporphyrinogen III in the cytoplasm. Uroporphyrinogen-Iii Synthase (EC 4.2.1.75), encoded by g.25496.CDS.3421.
- 4 H+ + Uroporphyrinogen III → 4 CO2 + Coproporphyrinogen III in the cytoplasm. Uroporphyrinogen Decarboxylase (Uroporphyrinogen Iii) (EC 4.1.1.37), encoded by g.25496.CDS.2597.
- Coproporphyrinogen III + 2 H+ + O2 → 2 CO2 + 2 H2O + Protoporphyrinogen IX in the cytoplasm. Coproporphyrinogen Oxidase (O2 Required) (EC 1.3.3.3), encoded by g.25496.CDS.3861.
- 3 O2 + 2 Protoporphyrinogen IX → 6 H2O + 2 Protoporphyrin in the cytoplasm. protoporphyrin hydrolase (EC 1.3.3.4), encoded by g.25496.CDS.2875.
- Fe2+ + Protoporphyrin → 2 H+ + Protoheme in the cytoplasm. Ferrochelatase, Cytosol, encoded by g.25496.CDS.2933.
- Farnesyl diphosphate + H2O + Protoheme → Heme O + Diphosphate in the cytoplasm. Heme O synthase (EC 2.5.1.-), encoded by g.25496.CDS.5117.
- UroporphyrinogenI + 4 H+ → 4 CO2 + Coproporphyrinogen I in the cytoplasm. uroporphyrinogen decarboxylase (uroporphyrinogen I) (EC 4.1.1.37), encoded by g.25496.CDS.2597.

Genes: g.25496.CDS.3861, g.25496.CDS.2933, g.25496.CDS.3153, g.25496.CDS.315, g.25496.CDS.1283, g.25496.CDS.5117, g.25496.CDS.3785, g.25496.CDS.3740, g.25496.CDS.3586, g.25496.CDS.2875, g.25496.CDS.3421, g.25496.CDS.2597

Subsystem: Heme synthesis